D-gluconate degradation in Xylaria hypoxylon

Class: Carbohydrate acid metabolism. Proteins placed by automatic annotation (unreviewed entries).

Member: gluconokinase (EC 2.7.1.12). Genes: E0Z10_g1822 (A0A4Z0ZBS1)
  D-gluconate + ATP = 6-phospho-D-gluconate + ADP + H(+) [RHEA:19433]
